Organism: [Enterobacter] lignolyticus SCF1. Proteins placed by automatic annotation (unreviewed entries).

Sub-pathway: spermidine from putrescine
Step 1 of 1: spermidine synthase (EC 2.5.1.16). Genes: speE (Entcl_3605, E3G949)
  S-adenosyl 3-(methylsulfanyl)propylamine + putrescine = S-methyl-5'-thioadenosine + spermidine + H(+) [RHEA:12721]

Pathway: spermidine biosynthesis (amine and polyamine biosynthesis) in [Enterobacter] lignolyticus SCF1.
